# Biosynthesis of unsaturated fatty acids - Francisella cf. novicida Fx1
KEGG pathway fcf01040
Organism: Francisella cf. novicida Fx1 (Prokaryotes > Bacteria > other Gammaproteobacteria > Francisella)
Projected from a reference pathway through KEGG orthologs, so not all of it need apply to this organism.
Class: Metabolism > Lipid metabolism

Reactions:
- Stearoyl-CoA => Oleoyl-CoA. Stearoyl-CoA + 2 Ferrocytochrome b5 + Oxygen + 2 H+ <=> Oleoyl-CoA + 2 Ferricytochrome b5 + 2 H2O (R02222, EC 1.14.19.1). Catalysed by stearoyl-CoA desaturase (Delta-9 desaturase): Fatty acid desaturase (FNFX1_1497), Fatty acid desaturase (FNFX1_1603).
- Palmitoyl-CoA => Palmitoleoyl-CoA. Palmitoyl-CoA + 2 Ferrocytochrome b5 + Oxygen + 2 H+ <=> Palmitoleoyl-CoA + 2 Ferricytochrome b5 + 2 H2O (R12173, EC 1.14.19.1). Catalysed by stearoyl-CoA desaturase (Delta-9 desaturase): Fatty acid desaturase.
